Pyridoxal 5'-phosphate salvage in Nonlabens xylanidelens

Class: Cofactor metabolism. Proteins placed by automatic annotation (unreviewed entries).

Sub-pathway: pyridoxal 5'-phosphate from pyridoxine 5'-phosphate
Step 1 of 1: pyridoxal 5'-phosphate synthase (EC 1.4.3.5). Genes: pdxH (LY01_02624, A0A2S6IGL6)
  pyridoxine 5'-phosphate + O2 = pyridoxal 5'-phosphate + H2O2 [RHEA:15149]
  pyridoxamine 5'-phosphate + O2 + H2O = pyridoxal 5'-phosphate + H2O2 + NH4(+) [RHEA:15817]
